L-cysteine biosynthesis in Brassica oleracea var. oleracea

Class: Amino-acid biosynthesis. Proteins placed by automatic annotation (unreviewed entries).

Other members. Genes: Bo3g019690 (A0A0D3B339), Bo3g093600 (A0A0D3BEB5), Bo3g185740 (A0A0D3BND9), Bo4g040020 (A0A0D3BS82), Bo5g132920 (A0A0D3CKQ4), Bo6g035890 (A0A0D3CR44), Bo6g051550 (A0A0D3CSH1), Bo9g126280 (A0A0D3EBV2)
